A KEGG organism pathway
Organism: Castanea sativa (European chestnut) (Eukaryotes > Plants > Eudicots > Beech family)
Projected from a reference pathway through KEGG orthologs, so not all of it need apply to this organism.
Only part of this genome's gene assignments is listed here.

Reaction sequence 1 (genes listed for only part of it):
Step 1: Octanoyl-[acp] => [Lipoyl-carrier protein E2]-N6-octanoyl-L-lysine. Octanoyl-[acp] + Lipoyl-carrier protein E2 <=> [Lipoyl-carrier protein E2]-N6-octanoyl-L-lysine + Acyl-carrier protein (R12427, EC 2.3.1.181). Catalysed by lipoyl(octanoyl) transferase: 142615890.
Step 2: [Lipoyl-carrier protein E2]-N6-octanoyl-L-lysine => Enzyme N6-(dihydrolipoyl)lysine. Reaction R12423.
Step 3: From the substrate of step 1: Octanoyl-[acp] => [Glycine cleavage system H]-N6-octanoyl-L-lysine. Octanoyl-[acp] + Glycine cleavage system H <=> [Glycine cleavage system H]-N6-octanoyl-L-lysine + Acyl-carrier protein (R12428, EC 2.3.1.181). Catalysed by lipoyl(octanoyl) transferase: 142615890; lipoyl(octanoyl) transferase 2: 142608021.
Step 4: [Glycine cleavage system H]-N6-octanoyl-L-lysine => Dihydrolipoylprotein. Reaction R12424.

Further reactions:
Pyruvate + Thiamin diphosphate => 2-(alpha-Hydroxyethyl)thiamine diphosphate. Pyruvate + Thiamin diphosphate <=> 2-(alpha-Hydroxyethyl)thiamine diphosphate + CO2 (R00014, EC 1.2.4.1). Catalysed by pyruvate dehydrogenase E1 component subunit alpha: 142640483.
2-(alpha-Hydroxyethyl)thiamine diphosphate + Enzyme N6-(lipoyl)lysine <=> [Dihydrolipoyllysine-residue acetyltransferase] S-acetyldihydrolipoyllysine + Thiamin diphosphate (R03270, EC 1.2.4.1). Catalysed by pyruvate dehydrogenase E1 component subunit alpha: 142640483.
[Dihydrolipoyllysine-residue acetyltransferase] S-acetyldihydrolipoyllysine => Acetyl-CoA + Enzyme N6-(dihydrolipoyl)lysine. Acetyl-CoA + Enzyme N6-(dihydrolipoyl)lysine <=> CoA + [Dihydrolipoyllysine-residue acetyltransferase] S-acetyldihydrolipoyllysine (R02569, EC 2.3.1.12). Catalysed by pyruvate dehydrogenase E2 component (dihydrolipoyllysine-residue acetyltransferase): 142617245.
Enzyme N6-(dihydrolipoyl)lysine <=> Enzyme N6-(lipoyl)lysine. Enzyme N6-(dihydrolipoyl)lysine + NAD+ <=> Enzyme N6-(lipoyl)lysine + NADH + H+ (R07618, EC 1.8.1.4). Catalysed by dihydrolipoyl dehydrogenase: 142624347.
Dihydrolipoylprotein <=> Lipoylprotein. Dihydrolipoylprotein + NAD+ <=> Lipoylprotein + NADH + H+ (R03815, EC 1.8.1.4). Catalysed by dihydrolipoyl dehydrogenase: 142624347.
Links Enzyme N6-(dihydrolipoyl)lysine + 2-Methylpropanoyl-CoA and [Dihydrolipoyllysine-residue (2-methylpropanoyl)transferase] S-(2-methylpropanoyl)dihydrolipoyllysine. 2-Methylpropanoyl-CoA + Enzyme N6-(dihydrolipoyl)lysine <=> CoA + [Dihydrolipoyllysine-residue (2-methylpropanoyl)transferase] S-(2-methylpropanoyl)dihydrolipoyllysine (R02662, EC 2.3.1.168). Catalysed by 2-oxoisovalerate dehydrogenase E2 component (dihydrolipoyl transacylase): 142625837.
Links Enzyme N6-(dihydrolipoyl)lysine + (S)-2-Methylbutanoyl-CoA and [Dihydrolipoyllysine-residue (2-methylpropanoyl)transferase] S-(2-methylbutanoyl)dihydrolipoyllysine. (S)-2-Methylbutanoyl-CoA + Enzyme N6-(dihydrolipoyl)lysine <=> CoA + [Dihydrolipoyllysine-residue (2-methylpropanoyl)transferase] S-(2-methylbutanoyl)dihydrolipoyllysine (R03174, EC 2.3.1.168). Catalysed by 2-oxoisovalerate dehydrogenase E2 component (dihydrolipoyl transacylase): 142625837.
Links Enzyme N6-(dihydrolipoyl)lysine + 3-Methylbutanoyl-CoA and [Dihydrolipoyllysine-residue (2-methylpropanoyl)transferase] S-(3-methylbutanoyl)dihydrolipoyllysine. 3-Methylbutanoyl-CoA + Enzyme N6-(dihydrolipoyl)lysine <=> CoA + [Dihydrolipoyllysine-residue (2-methylpropanoyl)transferase] S-(3-methylbutanoyl)dihydrolipoyllysine (R04097, EC 2.3.1.168). Catalysed by 2-oxoisovalerate dehydrogenase E2 component (dihydrolipoyl transacylase): 142625837.
Links Thiamin diphosphate + 3-Methyl-2-oxobutanoic acid and 2-Methyl-1-hydroxypropyl-ThPP. 3-Methyl-2-oxobutanoic acid + Thiamin diphosphate <=> 2-Methyl-1-hydroxypropyl-ThPP + CO2 (R07599, EC 1.2.4.4). Catalysed by 2-oxoisovalerate dehydrogenase E1 component subunit alpha: 142621139; 2-oxoisovalerate dehydrogenase E1 component subunit beta: 142607320.
Links 2-Methyl-1-hydroxypropyl-ThPP + Enzyme N6-(lipoyl)lysine and Thiamin diphosphate + [Dihydrolipoyllysine-residue (2-methylpropanoyl)transferase] S-(2-methylpropanoyl)dihydrolipoyllysine. 2-Methyl-1-hydroxypropyl-ThPP + Enzyme N6-(lipoyl)lysine <=> [Dihydrolipoyllysine-residue (2-methylpropanoyl)transferase] S-(2-methylpropanoyl)dihydrolipoyllysine + Thiamin diphosphate (R07600, EC 1.2.4.4). Catalysed by 2-oxoisovalerate dehydrogenase E1 component subunit alpha: 142621139; 2-oxoisovalerate dehydrogenase E1 component subunit beta: 142607320.
Links Thiamin diphosphate + 4-Methyl-2-oxopentanoate and 3-Methyl-1-hydroxybutyl-ThPP. 4-Methyl-2-oxopentanoate + Thiamin diphosphate <=> 3-Methyl-1-hydroxybutyl-ThPP + CO2 (R07601, EC 1.2.4.4). Catalysed by 2-oxoisovalerate dehydrogenase E1 component subunit alpha: 142621139; 2-oxoisovalerate dehydrogenase E1 component subunit beta: 142607320.
Links 3-Methyl-1-hydroxybutyl-ThPP + Enzyme N6-(lipoyl)lysine and Thiamin diphosphate + [Dihydrolipoyllysine-residue (2-methylpropanoyl)transferase] S-(3-methylbutanoyl)dihydrolipoyllysine. 3-Methyl-1-hydroxybutyl-ThPP + Enzyme N6-(lipoyl)lysine <=> [Dihydrolipoyllysine-residue (2-methylpropanoyl)transferase] S-(3-methylbutanoyl)dihydrolipoyllysine + Thiamin diphosphate (R07602, EC 1.2.4.4). Catalysed by 2-oxoisovalerate dehydrogenase E1 component subunit alpha: 142621139; 2-oxoisovalerate dehydrogenase E1 component subunit beta: 142607320.
Links Thiamin diphosphate + (S)-3-Methyl-2-oxopentanoic acid and 2-Methyl-1-hydroxybutyl-ThPP. (S)-3-Methyl-2-oxopentanoic acid + Thiamin diphosphate <=> 2-Methyl-1-hydroxybutyl-ThPP + CO2 (R07603, EC 1.2.4.4). Catalysed by 2-oxoisovalerate dehydrogenase E1 component subunit alpha: 142621139; 2-oxoisovalerate dehydrogenase E1 component subunit beta: 142607320.
Links 2-Methyl-1-hydroxybutyl-ThPP + Enzyme N6-(lipoyl)lysine and Thiamin diphosphate + [Dihydrolipoyllysine-residue (2-methylpropanoyl)transferase] S-(2-methylbutanoyl)dihydrolipoyllysine. 2-Methyl-1-hydroxybutyl-ThPP + Enzyme N6-(lipoyl)lysine <=> [Dihydrolipoyllysine-residue (2-methylpropanoyl)transferase] S-(2-methylbutanoyl)dihydrolipoyllysine + Thiamin diphosphate (R07604, EC 1.2.4.4). Catalysed by 2-oxoisovalerate dehydrogenase E1 component subunit alpha: 142621139; 2-oxoisovalerate dehydrogenase E1 component subunit beta: 142607320.

Other genes on the map:
142643992: glycine cleavage system H protein 2, mitochondrial-like [K02437]

Name of this pathway: Lipoic acid metabolism - Castanea sativa (European chestnut)
KEGG pathway csaa00785
Class: Metabolism > Metabolism of cofactors and vitamins

Modules complete in this genome:
Lipoic acid biosynthesis, plants and bacteria, octanoyl-ACP => dihydrolipoyl-E2/H (M00881)
Lipoic acid biosynthesis, eukaryotes, octanoyl-ACP => dihydrolipoyl-H (M00882)
